Upstream protein: Mapk7
Organism: Rattus norvegicus (translated from human by orthology)
Modification: phosphorylation
Evidence: text mining, prediction, high-throughput screens or automatic expansion of pathway diagrams; not curated as such by hand; the effect may be indirect

Proteins and sites reported downstream:
Foxo3: Ser252 [REACH; PMID 24461365]; Ser293 [REACH; PMID 24461365]
Gsk3b: Ser9 [Sparser; PMID 29379583]
Map2k5: Ser133 [PhosphoNetworks]
Mef2a: Thr108 [PhosphoNetworks]; Ser235 [PhosphoNetworks]; Ser255 [PhosphoNetworks]
Mef2d: Ser430 [RLIMS-P; PMID 16356933]
Rps6ka1: Ser221 [NCI-PID; PMID 11544482]; Thr359 [NCI-PID; PMID 11544482]; Ser363 [NCI-PID; PMID 11544482]; Ser380 [NCI-PID; PMID 11544482]; Thr573 [NCI-PID; PMID 11544482]; Ser732 [NCI-PID; PMID 11544482]
Stat3: Tyr705 [REACH, Sparser; PMID 33224886]
Trim28: Ser19 [PhosphoNetworks]; Ser24 [PhosphoNetworks]; Ser51 [PhosphoNetworks]; Ser52 [PhosphoNetworks]; Ser595 [PhosphoNetworks]; Ser698 [PhosphoNetworks]; Ser753 [PhosphoNetworks]; Ser758 [PhosphoNetworks]